A KEGG organism pathway
Organism: Edwardsiella ictaluri (Prokaryotes > Bacteria > Enterobacteria > Edwardsiella)
Derived from the reference map by orthology, which does not show that the pathway is active here.

## Reactions
- 3-Oxopropanoate => Acetyl-CoA. 3-Oxopropanoate + CoA + NAD+ <=> Acetyl-CoA + CO2 + NADH + H+ (R00705, EC 1.2.1.18, 1.2.1.27). Catalysed by malonate-semialdehyde dehydrogenase (acetylating) / methylmalonate-semialdehyde dehydrogenase: NT01EI_2137.
- 3-Oxopropanoate => Acetyl-CoA. 3-Oxopropanoate + CoA + NADP+ <=> Acetyl-CoA + CO2 + NADPH + H+ (R00706, EC 1.2.1.18). Catalysed by malonate-semialdehyde dehydrogenase (acetylating) / methylmalonate-semialdehyde dehydrogenase: NT01EI_2137.
- beta-Alanine => Pantothenate. ATP + (R)-Pantoate + beta-Alanine <=> AMP + Diphosphate + Pantothenate (R02473, EC 6.3.2.1). Catalysed by pantoate--beta-alanine ligase: NT01EI_0785.
- L-Aspartate => beta-Alanine. L-Aspartate <=> beta-Alanine + CO2 (R00489, EC 4.1.1.11, 4.1.1.15). Catalysed by aspartate 1-decarboxylase: NT01EI_0784; glutamate decarboxylase: NT01EI_0906.
- 5,6-Dihydrouracil <=> 3-Ureidopropionate. 5,6-Dihydrouracil + H2O <=> 3-Ureidopropionate (R02269, EC 3.5.2.2). Catalysed by dihydropyrimidinase: NT01EI_3530.

The pathway described above: beta-Alanine metabolism - Edwardsiella ictaluri
KEGG pathway eic00410
Class: Metabolism > Metabolism of other amino acids
